Paenibacillus urinalis 2022CK-00830
===================================

Carbohydrate-active enzymes of this genome, by CAZy family (locus or protein name [GenBank protein]).
Taxonomy ID: 521520
Lineage: cellular organisms; Bacteria; Bacillati; Bacillota; Bacilli; Caryophanales; Paenibacillaceae; Paenibacillus
Glycoside Hydrolases (GH) in 111 proteins; GlycosylTransferases (GT) in 58 proteins; Polysaccharide Lyases (PL) in 12 proteins; Carbohydrate Esterases (CE) in 17 proteins; Auxiliary Activitys (AA) in 2 proteins; Carbohydrate-Binding Modules (CBM) in 39 proteins

GH1 (5): PUW23_01985 [WDH83037.1]; PUW23_03160 (AscB) [WDH84996.1]; PUW23_03165 [WDH83259.1]; PUW23_21745 [WDH82064.1]; PUW23_02415 (AscB) [WDH83119.1]
GH2 (6): PUW23_12010 [WDH84887.1]; PUW23_01480 [WDH82945.1]; PUW23_11175 [WDH84731.1]; PUW23_10700 [WDH84643.1]; PUW23_15100 [WDH80866.1]; PUW23_13505 [WDH80577.1]
GH2+CBM6+CBM6 (1): PUW23_03955 [WDH83408.1]
GH3 (6): PUW23_21665 (NagZ) [WDH82051.1]; PUW23_01435 (NagZ) [WDH82938.1]; PUW23_01140 [WDH82905.1]; PUW23_01085 [WDH82894.1]; PUW23_05080 [WDH83609.1]; PUW23_03120 [WDH83251.1]
GH3+CBM6 (1): PUW23_25010 [WDH82662.1]
GH4 (3): PUW23_05040 [WDH83602.1]; PUW23_12125 [WDH84907.1]; PUW23_24355 [WDH82540.1]
GH5 (1): PUW23_13635 [WDH80601.1]
GH5+CBM13 (1): PUW23_11935 [WDH85106.1]
GH5+CBM46 (1): PUW23_05530 [WDH83688.1]
GH8 (1): PUW23_11940 [WDH84873.1]
GH9 (1): PUW23_10705 [WDH84644.1]
GH10 (1): PUW23_11855 [WDH84859.1]
GH11 (1): PUW23_11955 [WDH84876.1]
GH13 (3): PUW23_01825 [WDH83007.1]; PUW23_21850 [WDH82082.1]; PUW23_24350 [WDH82539.1]
GH13+CBM41 (1): PUW23_19655 (PulA) [WDH81708.1]
GH16+CBM56 (1): PUW23_04590 [WDH83527.1]
GH18 (5): PUW23_10585 [WDH84622.1]; PUW23_05135 [WDH83617.1]; PUW23_21420 [WDH82006.1]; PUW23_03950 [WDH83407.1]; PUW23_12350 [WDH84949.1]
GH18+CBM12 (1): PUW23_23275 [WDH82333.1]
GH23 (2): PUW23_18810 [WDH81556.1]; PUW23_08765 [WDH84285.1]
GH27 (1): PUW23_19600 [WDH81698.1]
GH28 (2): PUW23_01585 [WDH82965.1]; PUW23_14705 [WDH80795.1]
GH29 (2): PUW23_05115 [WDH83613.1]; PUW23_05110 [WDH85024.1]
GH30 (1): PUW23_04300 [WDH85007.1]
GH30+CBM35 (1): PUW23_11815 [WDH84851.1]
GH31 (2): PUW23_09410 (YicI) [WDH84403.1]; PUW23_04370 (YicI) [WDH83487.1]
GH35 (1): PUW23_13600 [WDH80595.1]
GH36 (1): PUW23_06380 [WDH85041.1]
GH38 (1): PUW23_05085 [WDH83610.1]
GH39 (1): PUW23_01150 [WDH82907.1]
GH42 (3): PUW23_09360 [WDH84393.1]; PUW23_02515 [WDH83139.1]; PUW23_09550 [WDH84429.1]
GH43 (6): PUW23_21875 [WDH82087.1]; PUW23_06825 [WDH85049.1]; PUW23_11860 [WDH84860.1]; PUW23_14845 [WDH80819.1]; PUW23_13705 [WDH80615.1]; PUW23_12545 [WDH80399.1]
GH43+CBM13 (1): PUW23_06245 [WDH83823.1]
GH43+CBM91 (7): PUW23_11850 [WDH84858.1]; PUW23_01705 [WDH82988.1]; PUW23_06260 [WDH83826.1]; PUW23_14695 [WDH85139.1]; PUW23_12215 [WDH84922.1]; PUW23_11865 [WDH84861.1]; PUW23_15825 [WDH81001.1]
GH51 (3): PUW23_07750 [WDH84098.1]; PUW23_08825 [WDH84295.1]; PUW23_05745 [WDH83730.1]
GH53 (1): PUW23_12395 [WDH85112.1]
GH65 (1): PUW23_07720 [WDH84092.1]
GH67 (1): PUW23_05275 [WDH83643.1]
GH73 (1): PUW23_25580 [WDH85411.1]
GH78 (2): PUW23_14815 [WDH85142.1]; PUW23_15490 [WDH80939.1]
GH88 (2): PUW23_23465 [WDH82369.1]; PUW23_13860 [WDH80644.1]
GH94 (1): PUW23_06560 [WDH83876.1]
GH95 (5): PUW23_19310 [WDH85193.1]; PUW23_05325 [WDH83652.1]; PUW23_07625 [WDH84074.1]; PUW23_16010 (fragment) [WDH81035.1]; PUW23_16015 (fragment) [WDH81036.1]
GH105 (6): PUW23_20495 [WDH81850.1]; PUW23_08455 [WDH84229.1]; PUW23_04435 [WDH83499.1]; PUW23_15145 [WDH80874.1]; PUW23_14710 [WDH80796.1]; PUW23_13315 [WDH80543.1]
GH106 (2): PUW23_19325 [WDH81649.1]; PUW23_20505 [WDH81852.1]
GH125 (1): PUW23_05120 [WDH83614.1]
GH127 (1): PUW23_02505 [WDH83137.1]
GH146 (2): PUW23_12535 [WDH80397.1]; PUW23_14850 [WDH80820.1]
GH154 (1): PUW23_13865 [WDH80645.1]
GH171 (1): PUW23_01430 [WDH82937.1]
GT1 (1): PUW23_13835 [WDH80639.1]
GT2 (24): PUW23_26585 [WDH85471.1]; PUW23_21635 [WDH85219.1]; PUW23_24055 [WDH82482.1]; PUW23_24665 [WDH82598.1]; PUW23_24080 [WDH82487.1]; PUW23_21640 [WDH82046.1]; PUW23_20715 [WDH81892.1]; PUW23_24075 [WDH82486.1]; PUW23_20630 [WDH81875.1]; PUW23_20710 [WDH81891.1]; PUW23_23130 [WDH82308.1]; PUW23_24070 [WDH82485.1]; PUW23_24660 [WDH82597.1]; PUW23_09680 [WDH84452.1]; PUW23_11480 [WDH84790.1]; PUW23_20720 [WDH81893.1]; PUW23_07135 [WDH83980.1]; PUW23_20695 [WDH81888.1]; PUW23_03940 [WDH83405.1]; PUW23_20620 [WDH81873.1]; PUW23_07955 [WDH84136.1]; PUW23_18005 [WDH85175.1]; PUW23_14685 [WDH80792.1]; PUW23_13670 [WDH80608.1]
GT4 (18): PUW23_20615 [WDH81872.1]; PUW23_26575 (fragment) [WDH85469.1]; PUW23_26590 [WDH85472.1]; PUW23_16915 (BshA) [WDH81207.1]; PUW23_09210 [WDH85072.1]; PUW23_06060 [WDH83789.1]; PUW23_19605 [WDH81699.1]; PUW23_26625 (fragment) [WDH85522.1]; PUW23_20595 [WDH81869.1]; PUW23_06055 [WDH83788.1]; PUW23_24060 [WDH82483.1]; PUW23_11485 [WDH84791.1]; PUW23_09330 [WDH84387.1]; PUW23_06070 [WDH83791.1]; PUW23_20655 [WDH81880.1]; PUW23_24200 [WDH82510.1]; PUW23_06050 [WDH83787.1]; PUW23_14230 [WDH80708.1]
GT5 (1): PUW23_16170 (GlgA) [WDH81066.1]
GT20 (1): PUW23_15435 [WDH80929.1]
GT26 (2): PUW23_22935 [WDH85229.1]; PUW23_07230 [WDH83999.1]
GT28 (4): PUW23_07945 [WDH84134.1]; PUW23_07865 [WDH84119.1]; PUW23_05985 [WDH83776.1]; PUW23_18640 (MurG) [WDH81525.1]
GT51 (3): PUW23_18270 [WDH81458.1]; PUW23_16545 [WDH81135.1]; PUW23_00510 [WDH84968.1]
GT119 (3): PUW23_23095 [WDH82301.1]; PUW23_18220 (FtsW) [WDH85180.1]; PUW23_18645 (SpovE) [WDH81526.1]
GTnc (1): PUW23_09685 [WDH84453.1]
PL1 (1): PUW23_24230 [WDH82516.1]
PL1+CBM108 (2): PUW23_19305 [WDH81646.1]; PUW23_15630 [WDH80965.1]
PL3 (1): PUW23_05005 [WDH85017.1]
PL4 (1): PUW23_24675 [WDH82600.1]
PL9 (2): PUW23_17950 [WDH85174.1]; PUW23_13560 [WDH80587.1]
PL10 (1): PUW23_03205 (PelA) [WDH83267.1]
PL11 (1): PUW23_05345 [WDH85028.1]
PL33 (1): PUW23_01495 [WDH82948.1]
PLnc (1): PUW23_11735 (fragment) [WDH84837.1]
CE2 (1): PUW23_24635 [WDH82592.1]
CE4 (9): PUW23_10120 [WDH84536.1]; PUW23_04640 [WDH83536.1]; PUW23_02950 [WDH83223.1]; PUW23_23775 (PdaA) [WDH82427.1]; PUW23_22120 (PdaB) [WDH82118.1]; PUW23_09305 [WDH84382.1]; PUW23_19850 [WDH81744.1]; PUW23_08450 (PdaA) [WDH84228.1]; PUW23_16145 [WDH81061.1]
CE8 (2): PUW23_11780 [WDH84844.1]; PUW23_15235 [WDH80890.1]
CE9 (2): PUW23_00920 [WDH82864.1]; PUW23_20565 (NagA) [WDH81863.1]
CE11 (1): PUW23_05340 (LpxC) (fragment) [WDH83655.1]
CE12 (1): PUW23_02905 [WDH83214.1]
CE12+PL11 (1): PUW23_24410 [WDH82551.1]
AA10+CBM12 (1): PUW23_15605 [WDH80960.1]
AA10+CBM5 (1): PUW23_13345 [WDH80548.1]
CBM12+GH18 (1): PUW23_23280 [WDH85238.1]
CBM22+CBM22+CBM22+GH10+CBM9 (1): PUW23_03835 [WDH83385.1]
CBM34+GH13 (1): PUW23_01905 [WDH83022.1]
CBM35+GH26 (1): PUW23_10715 [WDH84646.1]
CBM35+GH26+CBM3 (1): PUW23_13940 [WDH80660.1]
CBM41+CBM41+CBM48+GH13 (1): PUW23_12425 [WDH84962.1]
CBM48+GH13 (1): PUW23_16175 (GlgB) [WDH85155.1]
CBM50 (6): PUW23_16445 [WDH81116.1]; PUW23_25065 [WDH82673.1]; PUW23_01770 [WDH84984.1]; PUW23_05920 [WDH83764.1]; PUW23_16150 [WDH81062.1]; PUW23_15220 [WDH80887.1]
CBM50+CBM50 (1): PUW23_20180 [WDH81795.1]
CBM54 (1): PUW23_22730 [WDH82233.1]
CBM61+GH53+CBM61 (1): PUW23_25015 [WDH82663.1]